Lanosterol biosynthesis in Corythaixoides concolor

Class: Terpene metabolism. Proteins placed by automatic annotation (unreviewed entries).

Sub-pathway: lanosterol from farnesyl diphosphate
Step 1 of 3: squalene synthase (EC 2.5.1.21). Genes: Fdft1 (CORCON_R04998, A0A7L0F8J7)
  2 (2E,6E)-farnesyl diphosphate + NADPH + H(+) = squalene + 2 diphosphate + NADP(+) [RHEA:32295]
  2 (2E,6E)-farnesyl diphosphate + NADH + H(+) = squalene + 2 diphosphate + NAD(+) [RHEA:32299]
  presqualene diphosphate + NADPH + H(+) = squalene + diphosphate + NADP(+) [RHEA:22232]
  presqualene diphosphate + NADH + H(+) = squalene + diphosphate + NAD(+) [RHEA:22228]
  2 (2E,6E)-farnesyl diphosphate = presqualene diphosphate + diphosphate [RHEA:22672]
Step 2 of 3: squalene monooxygenase (EC 1.14.14.17). Genes: Sqle (CORCON_R11385, A0A7L0FEF4)
  squalene + reduced [NADPH--hemoprotein reductase] + O2 = (S)-2,3-epoxysqualene + oxidized [NADPH--hemoprotein reductase] + H2O + H(+) [RHEA:25282]
